Citrate cycle (TCA cycle) - Oxalobacter aliiformigenes
KEGG pathway oal00020
Organism: Oxalobacter aliiformigenes (Prokaryotes > Bacteria > Betaproteobacteria > Oxalobacter)
The steps and any description are KEGG's general ones. This genome's genes are matched to them by orthology.
Class: Metabolism > Carbohydrate metabolism

The citrate cycle (TCA cycle, Krebs cycle) is an important aerobic pathway for the final steps of the oxidation of carbohydrates and fatty acids. The cycle starts with acetyl-CoA, the activated form of acetate, derived from glycolysis and pyruvate oxidation for carbohydrates and from beta oxidation of fatty acids. The two-carbon acetyl group in acetyl-CoA is transferred to the four-carbon compound of oxaloacetate to form the six-carbon compound of citrate. In a series of reactions two carbons in citrate are oxidized to CO2 and the reaction pathway supplies NADH for use in the oxidative phosphorylation and other metabolic processes. The pathway also supplies important precursor metabolites including 2-oxoglutarate. At the end of the cycle the remaining four-carbon part is transformed back to oxaloacetate. According to the genome sequence data, many organisms seem to lack genes for the full cycle, but contain genes for specific segments.

Citrate cycle, first carbon oxidation, oxaloacetate => 2-oxoglutarate (module M00010, complete in this genome):
Step 1: Oxaloacetate + Acetyl-CoA <=> Citrate. Citrate + CoA <=> Acetyl-CoA + H2O + Oxaloacetate (R00351, EC 2.3.3.1). Catalysed by citrate synthase: gltA (NB647_04380).
Step 2: Citrate <=> Isocitrate. Citrate <=> cis-Aconitate + H2O (R01325, EC 4.2.1.3). Catalysed by aconitate hydratase A / 2-methylisocitrate dehydratase: acnA (NB647_09180). Then: Isocitrate <=> cis-Aconitate + H2O (R01900, EC 4.2.1.3). Catalysed by aconitate hydratase A / 2-methylisocitrate dehydratase: acnA. Alternatively: Citrate <=> Isocitrate (R01324, EC 4.2.1.3). Catalysed by aconitate hydratase A / 2-methylisocitrate dehydratase: acnA.
Step 3: Isocitrate => 2-Oxoglutarate. Isocitrate + NADP+ <=> Oxalosuccinate + NADPH + H+ (R01899, EC 1.1.1.42). Catalysed by isocitrate dehydrogenase: icd (NB647_00905). Then: Oxalosuccinate <=> 2-Oxoglutarate + CO2 (R00268, EC 1.1.1.42). Catalysed by isocitrate dehydrogenase: icd. Alternatively: Isocitrate + NADP+ <=> 2-Oxoglutarate + CO2 + NADPH + H+ (R00267, EC 1.1.1.42). Catalysed by isocitrate dehydrogenase: icd.

Pyruvate oxidation, pyruvate => acetyl-CoA (module M00307, complete in this genome):
Step 1: Pyruvate + Thiamin diphosphate => 2-(alpha-Hydroxyethyl)thiamine diphosphate. Pyruvate + Thiamin diphosphate <=> 2-(alpha-Hydroxyethyl)thiamine diphosphate + CO2 (R00014, EC 1.2.4.1). Catalysed by pyruvate dehydrogenase E1 component: aceE (NB647_02060).
Step 2: 2-(alpha-Hydroxyethyl)thiamine diphosphate + Enzyme N6-(lipoyl)lysine <=> [Dihydrolipoyllysine-residue acetyltransferase] S-acetyldihydrolipoyllysine + Thiamin diphosphate (R03270, EC 1.2.4.1). Catalysed by pyruvate dehydrogenase E1 component: aceE.
Step 3: [Dihydrolipoyllysine-residue acetyltransferase] S-acetyldihydrolipoyllysine <=> Acetyl-CoA + Enzyme N6-(dihydrolipoyl)lysine. Acetyl-CoA + Enzyme N6-(dihydrolipoyl)lysine <=> CoA + [Dihydrolipoyllysine-residue acetyltransferase] S-acetyldihydrolipoyllysine (R02569, EC 2.3.1.12). Catalysed by pyruvate dehydrogenase E2 component (dihydrolipoyllysine-residue acetyltransferase): aceF (NB647_02065).
- Alternative to steps 1-3: Pyruvate => Acetyl-CoA. Pyruvate + CoA + NAD+ <=> Acetyl-CoA + CO2 + NADH + H+ (R00209, EC 1.2.1.104). Catalysed by pyruvate dehydrogenase E1 component: aceE; dihydrolipoyl dehydrogenase: lpdA (NB647_02070), lpdA (NB647_04400); pyruvate dehydrogenase E2 component (dihydrolipoyllysine-residue acetyltransferase): aceF.
Step 4: Enzyme N6-(dihydrolipoyl)lysine <=> Enzyme N6-(lipoyl)lysine. Enzyme N6-(dihydrolipoyl)lysine + NAD+ <=> Enzyme N6-(lipoyl)lysine + NADH + H+ (R07618, EC 1.8.1.4). Catalysed by dihydrolipoyl dehydrogenase: lpdA.

Citrate cycle (TCA cycle, Krebs cycle) (module M00009, partly present):
Step 1: Acetyl-CoA + Oxaloacetate <=> Citrate. Reaction R00351 (gltA), as in step 1 of module M00010.
Step 2: Citrate <=> Isocitrate. Reaction R01325 (acnA), as in step 2 of module M00010. Then: Reaction R01900 (acnA), as in step 2 of module M00010. Alternatively: Reaction R01324 (acnA), as in step 2 of module M00010.
Step 3: Isocitrate => 2-Oxoglutarate. Reaction R01899 (icd), as in step 3 of module M00010. Then: Reaction R00268 (icd), as in step 3 of module M00010. Alternatively: Reaction R00267 (icd), as in step 3 of module M00010.
Step 4: 2-Oxoglutarate + Enzyme N6-(lipoyl)lysine => [Dihydrolipoyllysine-residue succinyltransferase] S-succinyldihydrolipoyllysine. 2-Oxoglutarate + Thiamin diphosphate <=> 3-Carboxy-1-hydroxypropyl-ThPP + CO2 (R00621, EC 1.2.4.2). Catalysed by 2-oxoglutarate dehydrogenase E1 component: NB647_04390. Then: 3-Carboxy-1-hydroxypropyl-ThPP + Enzyme N6-(lipoyl)lysine <=> [Dihydrolipoyllysine-residue succinyltransferase] S-succinyldihydrolipoyllysine + Thiamin diphosphate (R03316, EC 1.2.4.2). Catalysed by 2-oxoglutarate dehydrogenase E1 component: NB647_04390. Alternatively: 2-Oxoglutarate + Enzyme N6-(lipoyl)lysine <=> [Dihydrolipoyllysine-residue succinyltransferase] S-succinyldihydrolipoyllysine + CO2 (R01700, EC 1.2.4.2). Catalysed by 2-oxoglutarate dehydrogenase E1 component: NB647_04390.
Step 5: [Dihydrolipoyllysine-residue succinyltransferase] S-succinyldihydrolipoyllysine <=> Succinyl-CoA + Enzyme N6-(dihydrolipoyl)lysine. Succinyl-CoA + Enzyme N6-(dihydrolipoyl)lysine <=> CoA + [Dihydrolipoyllysine-residue succinyltransferase] S-succinyldihydrolipoyllysine (R02570, EC 2.3.1.61). Catalysed by 2-oxoglutarate dehydrogenase E2 component (dihydrolipoamide succinyltransferase): odhB (NB647_04395).
Step 6: Enzyme N6-(dihydrolipoyl)lysine <=> Enzyme N6-(lipoyl)lysine. Reaction R07618 (lpdA), as in step 4 of module M00307.
Step 7: Succinyl-CoA <=> Succinate. ATP + Succinate + CoA <=> ADP + Orthophosphate + Succinyl-CoA (R00405, EC 6.2.1.5). Catalysed by succinyl-CoA synthetase alpha subunit: sucD (NB647_02325); succinyl-CoA synthetase beta subunit: sucC (NB647_02320). Alternatively: Succinyl-CoA + Acetate <=> Acetyl-CoA + Succinate (R10343, EC 2.8.3.18). Catalysed by succinyl-CoA:acetate CoA-transferase: NB647_00730.
Step 8: Succinate <=> Fumarate. Reaction R02164. No gene is listed for this step.
Step 9: Fumarate <=> (S)-Malate. (S)-Malate <=> Fumarate + H2O (R01082, EC 4.2.1.2). Catalysed by fumarate hydratase, class I: NB647_08505.
Step 10: (S)-Malate => Oxaloacetate. Reaction R00342 or R00361. No gene is listed for this step.

Further reactions:
- Pyruvate => Oxaloacetate. ATP + Pyruvate + HCO3- <=> ADP + Orthophosphate + Oxaloacetate (R00344, EC 6.4.1.1). Catalysed by pyruvate carboxylase: NB647_01410.

Modules complete in this genome:
- Citrate cycle, first carbon oxidation, oxaloacetate => 2-oxoglutarate (M00010)
- Pyruvate oxidation, pyruvate => acetyl-CoA (M00307)
